Organism: Microvirga thermotolerans. Proteins placed by automatic annotation (unreviewed entries).

Sub-pathway: dTMP from thymine
Step 1 of 2: thymidine phosphorylase (EC 2.4.2.4); pyrimidine-nucleoside phosphorylase (EC 2.4.2.2). Genes: deoA (GDR74_15175, A0A5P9K0B8)
  thymidine + phosphate = 2-deoxy-alpha-D-ribose 1-phosphate + thymine [RHEA:16037]

Pathway: dTMP biosynthesis via salvage pathway (pyrimidine metabolism) in Microvirga thermotolerans.
